Clusters of the STRING functional association network
Organism: Listeria monocytogenes EGD-e

Mixed, incl. Formate acetyltransferase, and Naphthalene degradation: lmo0773, lmo1005, pflB, pflC, lmo1634, pflA
Mixed, incl. Acetate/propionate kinase, and Diol catabolic process: lmo1160, AckA2, lmo1381, ackA, pta, lmo2720
Mixed, incl. Cellular amino acid catabolic process, and Pyridine nucleotide-disulphide oxidoreductase, class I: prs, prs-2, lmo0560, lmo0764, lmo0906, lmo0931, lmo0983, pdhA, PdhB, pdhC, PdhD, glnR, glnA, lmo1348, lmo1349, lmo1350, lmo1369, lmo1370, lmo1371, lmo1372, lmo1373, lmo1374, lmo1433, lmo1733, lmo1734, lmo2425, glyA, lmo2566, lmo2770
Mixed, incl. Pyridine nucleotide-disulphide oxidoreductase, class I, and Lipoic acid metabolism: prs, prs-2, lmo0764, lmo0906, lmo0931, lmo0983, pdhA, PdhB, pdhC, PdhD, lmo1369, lmo1370, lmo1371, lmo1372, lmo1373, lmo1374, lmo1433, lmo2566
Valine, leucine and isoleucine degradation, and Lipoic acid metabolism: prs, prs-2, lmo0764, lmo0931, pdhA, PdhB, pdhC, PdhD, lmo1371, lmo1372, lmo1373, lmo1374, lmo2566
Valine, leucine and isoleucine degradation, and e3 binding domain: pdhA, PdhB, pdhC, PdhD, lmo1371, lmo1372, lmo1373, lmo1374
Serine family amino acid catabolic process, and Glutamate biosynthetic process: lmo0560, glnR, glnA, lmo1348, lmo1349, lmo1350, lmo1733, lmo1734, lmo2425, glyA, lmo2770
Glutamate biosynthetic process, and Glutamine synthetase/guanido kinase, catalytic domain: lmo0560, glnR, glnA, lmo1733, lmo1734, lmo2770
Serine family amino acid catabolic process: lmo1348, lmo1349, lmo1350, lmo2425, glyA
Fatty acid biosynthesis: lmo0814, lmo0970, lmo1284, lmo1356, lmo1357, lmo1394, accA, accD, lmo1688, fabG, fabD, plsX, lmo1810, lmo2201, lmo2202, lmo2524, lmo2815
Fatty acid biosynthesis: lmo0970, lmo1356, lmo1357, lmo1394, accA, accD, fabG, fabD, lmo2201, lmo2202, lmo2524, lmo2815
5S rRNA binding, and Cytosolic ribosome: rplQ, rpmJ, rplO, rplR, rpsH
Fatty acid synthase activity: fabG, fabD, lmo2201, lmo2202, lmo2524
Alpha-amino acid biosynthetic process, and Aminotransferase, class I/classII: cysK, cysE, lmo0265, lmo0396, lmo0594, lmo0595, lmo0845, dal, lmo0978, lmo1006, lmo1011, lmo1012, lmo1235, proA, proB, lmo1285, lmo1288, lmo1367, lmo1387, lmo1435, lmo1436, lmo1437, lmo1494, lmo1579, argF, argD, argB, argJ, argC, daaA, lmo1620, ansB, metK, lmo1678, lmo1679, lmo1680, lmo1681, aspB, dapB, lmo1910, lmo1940, lysA, lmo2018, argG, argH, lmo2252, lmo2370, lmo2374, thrB, thrC, hom
Aspartate family amino acid biosynthetic process, and Cysteine metabolic process: cysK, cysE, lmo0594, lmo0595, lmo0845, lmo0978, lmo1006, lmo1011, lmo1235, lmo1285, lmo1288, lmo1435, lmo1436, lmo1437, lmo1494, ansB, metK, lmo1678, lmo1679, lmo1680, lmo1681, aspB, dapB, lmo1940, lysA, lmo2018, lmo2252, lmo2370, lmo2374, thrB, thrC, hom
Sulfur amino acid metabolic process, and CoA-binding: cysK, cysE, lmo0594, lmo0595, lmo0845, lmo0978, lmo1285, lmo1288, lmo1494, metK, lmo1678, lmo1679, lmo1680, lmo1681, lmo2370, thrB, thrC, hom
Sulfur amino acid metabolic process, and CoA-binding: cysK, cysE, lmo0594, lmo0595, lmo0845, lmo1285, metK, lmo1678, lmo1679, lmo1680, lmo1681, lmo2370
Cystathionine gamma-lyase activity, and Cobalamin-independent methionine synthase MetE, C-terminal/archaeal: lmo1678, lmo1679, lmo1680, lmo1681, lmo2370
Lysine metabolic process, and Asparagine metabolic process: lmo1006, lmo1011, lmo1235, lmo1435, lmo1436, lmo1437, ansB, aspB, dapB, lmo1940, lysA, lmo2018, lmo2374
Lysine biosynthesis: lmo1435, lmo1436, lmo1437, dapB, lysA, lmo2018
